Pathway: Pinene, camphor and geraniol degradation - Halomonas piscis
KEGG pathway hpis00907
Organism: Halomonas piscis (Prokaryotes > Bacteria > other Gammaproteobacteria > Halomonas)
The steps and any description are KEGG's general ones. This genome's genes are matched to them by orthology.
Class: Metabolism > Metabolism of terpenoids and polyketides

## Reactions
7-Methyl-3-oxo-6-octenoyl-CoA => 5-Methylhex-4-enoyl-CoA. 7-Methyl-3-oxo-6-octenoyl-CoA + CoA <=> 5-Methylhex-4-enoyl-CoA + Acetyl-CoA (R08091, EC 2.3.1.16). Catalysed by acetyl-CoA acyltransferase: fadA (P1P91_09975).
(2E)-5-Methylhexa-2,4-dienoyl-CoA => 3-Hydroxy-5-methylhex-4-enoyl-CoA. (2E)-5-Methylhexa-2,4-dienoyl-CoA + H2O <=> 3-Hydroxy-5-methylhex-4-enoyl-CoA (R08093, EC 4.2.1.17). Catalysed by 3-hydroxyacyl-CoA dehydrogenase / enoyl-CoA hydratase / 3-hydroxybutyryl-CoA epimerase / enoyl-CoA isomerase: fadB (P1P91_09980).
3-Hydroxy-5-methylhex-4-enoyl-CoA => 5-Methyl-3-oxo-4-hexenoyl-CoA. 3-Hydroxy-5-methylhex-4-enoyl-CoA + NAD+ <=> 5-Methyl-3-oxo-4-hexenoyl-CoA + NADH + H+ (R08094, EC 1.1.1.35). Catalysed by 3-hydroxyacyl-CoA dehydrogenase / enoyl-CoA hydratase / 3-hydroxybutyryl-CoA epimerase / enoyl-CoA isomerase: fadB.
5-Methyl-3-oxo-4-hexenoyl-CoA => 3-Methylcrotonyl-CoA. 5-Methyl-3-oxo-4-hexenoyl-CoA + CoA <=> 3-Methylcrotonyl-CoA + Acetyl-CoA (R08095, EC 2.3.1.16). Catalysed by acetyl-CoA acyltransferase: fadA.
cis-2-Methyl-5-isopropylhexa-2,5-dienoyl-CoA => 3-Hydroxy-2,6-dimethyl-5-methylene-heptanoyl-CoA. cis-2-Methyl-5-isopropylhexa-2,5-dienoyl-CoA + H2O <=> 3-Hydroxy-2,6-dimethyl-5-methylene-heptanoyl-CoA (R06411, EC 4.2.1.17). Catalysed by 3-hydroxyacyl-CoA dehydrogenase / enoyl-CoA hydratase / 3-hydroxybutyryl-CoA epimerase / enoyl-CoA isomerase: fadB.
trans-2-Methyl-5-isopropylhexa-2,5-dienoyl-CoA => 3-Hydroxy-2,6-dimethyl-5-methylene-heptanoyl-CoA. trans-2-Methyl-5-isopropylhexa-2,5-dienoyl-CoA + H2O <=> 3-Hydroxy-2,6-dimethyl-5-methylene-heptanoyl-CoA (R06412, EC 4.2.1.17). Catalysed by 3-hydroxyacyl-CoA dehydrogenase / enoyl-CoA hydratase / 3-hydroxybutyryl-CoA epimerase / enoyl-CoA isomerase: fadB.
